Pathway: Arachidonic acid metabolism - Diachasma alloeum
KEGG pathway dam00590
Organism: Diachasma alloeum (Eukaryotes > Animals > Insects > Hymenoptera)
Projected from a reference pathway through KEGG orthologs, so not all of it need apply to this organism.
Class: Metabolism > Lipid metabolism

Reactions
- Phosphatidylcholine <=> Arachidonate. Phosphatidylcholine + H2O <=> 1-Acyl-sn-glycero-3-phosphocholine + Arachidonate (R01317, EC 3.1.1.4). Catalysed by secretory phospholipase A2: 107044566, GXIVsPLA2 (107040314), 107041201; calcium-independent phospholipase A2: iPLA2-VIA (107045182).
- Prostaglandin F2alpha => 15-Keto-prostaglandin F2alpha. Prostaglandin F2alpha + NAD+ <=> 15-Keto-prostaglandin F2alpha + NADH + H+ (R02683, EC 1.1.1.141). Catalysed by 15-hydroxyprostaglandin dehydrogenase (NAD): 107036739, 107036774.
- Prostaglandin H2 <=> Prostaglandin E2 (R02265, EC 5.3.99.3). Catalysed by microsomal prostaglandin-E synthase 2: Su(P) (107040477); cytosolic prostaglandin-E synthase: p23 (107041012).
- Prostaglandin E2 => (5Z,13E)-11alpha-Hydroxy-9,15-dioxoprost-5,13-dienoate. Prostaglandin E2 + NAD+ <=> (5Z,13E)-11alpha-Hydroxy-9,15-dioxoprost-5,13-dienoate + NADH + H+ (R02580, EC 1.1.1.141). Catalysed by 15-hydroxyprostaglandin dehydrogenase (NAD): 107036739, 107036774.
- (5Z,13E)-11alpha-Hydroxy-9,15-dioxoprost-5,13-dienoate => (5Z)-11alpha-Hydroxy-9,15-dioxoprostanoate. (5Z)-11alpha-Hydroxy-9,15-dioxoprostanoate + NAD+ <=> (5Z,13E)-11alpha-Hydroxy-9,15-dioxoprost-5,13-dienoate + NADH + H+ (R04556, EC 1.3.1.48). Catalysed by prostaglandin reductase 1: 107036411, 107045714, 107045723.
- (5Z,13E)-11alpha-Hydroxy-9,15-dioxoprost-5,13-dienoate => (5Z)-11alpha-Hydroxy-9,15-dioxoprostanoate. (5Z)-11alpha-Hydroxy-9,15-dioxoprostanoate + NADP+ <=> (5Z,13E)-11alpha-Hydroxy-9,15-dioxoprost-5,13-dienoate + NADPH + H+ (R04557, EC 1.3.1.48). Catalysed by prostaglandin reductase 1: 107036411, 107045714, 107045723.
- Prostaglandin H2 <=> Prostaglandin D2 (R02266, EC 5.3.99.2). Catalysed by prostaglandin-H2 D-isomerase / glutathione transferase: 107042839, GstS4 (107046535).
- 15(S)-HPETE => (15S)-15-Hydroxy-5,8,11-cis-13-trans-eicosatetraenoate. 2 Glutathione + 15(S)-HPETE <=> Glutathione disulfide + (15S)-15-Hydroxy-5,8,11-cis-13-trans-eicosatetraenoate + H2O (R07035, EC 1.11.1.12). Catalysed by phospholipid-hydroperoxide glutathione peroxidase: 107040528.
- Leukotriene B4 => 12-Keto-leukotriene B4. Leukotriene B4 + NAD+ <=> 12-Keto-leukotriene B4 + H+ + NADH (R03863, EC 1.3.1.48). Catalysed by prostaglandin reductase 1: 107036411, 107045714, 107045723.
- Leukotriene B4 => 12-Keto-leukotriene B4. Leukotriene B4 + NADP+ <=> 12-Keto-leukotriene B4 + H+ + NADPH (R03864, EC 1.3.1.48). Catalysed by prostaglandin reductase 1: 107036411, 107045714, 107045723.
- Leukotriene C4 => Leukotriene D4. Leukotriene C4 + H2O <=> Leukotriene D4 + L-Glutamate (R09875, EC 3.4.19.14). Catalysed by gamma-glutamyltranspeptidase / glutathione hydrolase / leukotriene-C4 hydrolase: 107044451, 107038936.
- 5(S)-HPETE => 5(S)-HETE. 2 Glutathione + 5(S)-HPETE <=> Glutathione disulfide + 5(S)-HETE + H2O (R07034, EC 1.11.1.12). Catalysed by phospholipid-hydroperoxide glutathione peroxidase: 107040528.
- 12(S)-HPETE => 12(S)-HETE. 2 Glutathione + 12(S)-HPETE <=> Glutathione disulfide + 12(S)-HETE + H2O (R13043, EC 1.11.1.12). Catalysed by phospholipid-hydroperoxide glutathione peroxidase: 107040528.
